# Photosynthesis > photophosphorylation > photosystem II > photosynthetic acclimation > non-photochemical quenching (NPQ) > qH-type antenna quenching > NPQ-regulatory lipocalin (LCNP)

Organism: Calamus simplicifolius
Source: MapMan bin assignment (PLAZA 5.0)

Genes assigned to this bin (1):
- CALSI_Maker00019885

Identifier: 1.1.1.5.3.2.1
Parent bin: Photosynthesis > photophosphorylation > photosystem II > photosynthetic acclimation > non-photochemical quenching (NPQ) > qH-type antenna quenching
